Organism: Durio zibethinus
Source: MapMan bin assignment (PLAZA 5.0)

Genes assigned to this bin (4):
Duzib041G0556, Duzib093G0659, Duzib147G0959, Duzib187G0890

MapMan bin: Photosynthesis > calvin cycle > glyceraldehyde 3-phosphate dehydrogenase
Identifier: 1.2.3
Parent bin: Photosynthesis > calvin cycle
